A KEGG organism pathway
Organism: Bacillus bombysepticus (Prokaryotes > Bacteria > Bacilli > Bacillus)
Genes are placed on KEGG's reference pathway by orthology. The organism may not use every step.

## Reaction sequence 1
Step 1: Phosphoenolpyruvate + D-Erythrose 4-phosphate => 2-Dehydro-3-deoxy-D-arabino-heptonate 7-phosphate. Phosphoenolpyruvate + D-Erythrose 4-phosphate + H2O <=> 2-Dehydro-3-deoxy-D-arabino-heptonate 7-phosphate + Orthophosphate (R01826, EC 2.5.1.54). Catalysed by 3-deoxy-7-phosphoheptulonate synthase / chorismate mutase: CY96_22555, CY96_13565.
Step 2: 2-Dehydro-3-deoxy-D-arabino-heptonate 7-phosphate => 3-Dehydroquinate. 2-Dehydro-3-deoxy-D-arabino-heptonate 7-phosphate <=> 3-Dehydroquinate + Orthophosphate (R03083, EC 4.2.3.4). Catalysed by 3-dehydroquinate synthase: CY96_06755.
Step 3: 3-Dehydroquinate <=> 3-Dehydroshikimate. 3-Dehydroquinate <=> 3-Dehydroshikimate + H2O (R03084, EC 4.2.1.10). Catalysed by 3-dehydroquinate dehydratase II: CY96_20180.
Step 4: 3-Dehydroshikimate <=> Shikimate. Shikimate + NADP+ <=> 3-Dehydroshikimate + NADPH + H+ (R02413, EC 1.1.1.25). Catalysed by shikimate dehydrogenase: CY96_20850.
Step 5: Shikimate => Shikimate 3-phosphate. ATP + Shikimate <=> ADP + Shikimate 3-phosphate (R02412, EC 2.7.1.71). Catalysed by shikimate kinase: CY96_20350.
Step 6: Shikimate 3-phosphate <=> 5-O-(1-Carboxyvinyl)-3-phosphoshikimate. Phosphoenolpyruvate + Shikimate 3-phosphate <=> Orthophosphate + 5-O-(1-Carboxyvinyl)-3-phosphoshikimate (R03460, EC 2.5.1.19). Catalysed by 3-phosphoshikimate 1-carboxyvinyltransferase: CY96_13545.
Step 7: 5-O-(1-Carboxyvinyl)-3-phosphoshikimate => Chorismate. 5-O-(1-Carboxyvinyl)-3-phosphoshikimate <=> Chorismate + Orthophosphate (R01714, EC 4.2.3.5). Catalysed by chorismate synthase: CY96_06750, CY96_13560.

## Reaction sequence 2
Step 1: Chorismate => Anthranilate. Chorismate + Ammonia <=> Anthranilate + Pyruvate + H2O (R00985, EC 4.1.3.27). Catalysed by anthranilate synthase component I: CY96_05385; anthranilate synthase component II: CY96_05390. Alternatively: Chorismate + L-Glutamine <=> Anthranilate + Pyruvate + L-Glutamate (R00986, EC 4.1.3.27). Catalysed by anthranilate synthase component I: CY96_05385; anthranilate synthase component II: CY96_05390.
Step 2: Anthranilate <=> N-(5-Phospho-D-ribosyl)anthranilate. N-(5-Phospho-D-ribosyl)anthranilate + Diphosphate <=> Anthranilate + 5-Phospho-alpha-D-ribose 1-diphosphate (R01073, EC 2.4.2.18). Catalysed by anthranilate phosphoribosyltransferase: CY96_05395.
Step 3: N-(5-Phospho-D-ribosyl)anthranilate <=> 1-(2-Carboxyphenylamino)-1-deoxy-D-ribulose 5-phosphate (R03509, EC 5.3.1.24). Catalysed by phosphoribosylanthranilate isomerase: CY96_05405.
Step 4: 1-(2-Carboxyphenylamino)-1-deoxy-D-ribulose 5-phosphate <=> Indoleglycerol phosphate. 1-(2-Carboxyphenylamino)-1-deoxy-D-ribulose 5-phosphate <=> Indoleglycerol phosphate + CO2 + H2O (R03508, EC 4.1.1.48). Catalysed by indole-3-glycerol phosphate synthase: CY96_05400.
Step 5: Indoleglycerol phosphate <=> L-Tryptophan. L-Serine + Indoleglycerol phosphate <=> L-Tryptophan + D-Glyceraldehyde 3-phosphate + H2O (R02722, EC 4.2.1.20). Catalysed by tryptophan synthase alpha chain: CY96_05415; tryptophan synthase beta chain: CY96_05410.

## Further reactions
Chorismate <=> Prephenate (R01715, EC 5.4.99.5). Catalysed by 3-deoxy-7-phosphoheptulonate synthase / chorismate mutase: CY96_22555, CY96_13565.
Prephenate => Phenylpyruvate. Prephenate <=> Phenylpyruvate + H2O + CO2 (R01373, EC 4.2.1.51). Catalysed by prephenate dehydratase: CY96_21355.
Phenylpyruvate <=> L-Phenylalanine. L-Phenylalanine + 2-Oxoglutarate <=> Phenylpyruvate + L-Glutamate (R00694, EC 2.6.1.1, 2.6.1.9). Catalysed by aspartate aminotransferase: CY96_06895; histidinol-phosphate aminotransferase: CY96_06760, CY96_13555.
Prephenate <=> 3-(4-Hydroxyphenyl)pyruvate. Prephenate + NAD+ <=> 3-(4-Hydroxyphenyl)pyruvate + CO2 + NADH + H+ (R01728, EC 1.3.1.12). Catalysed by prephenate dehydrogenase: CY96_13550.
3-(4-Hydroxyphenyl)pyruvate <=> L-Tyrosine. L-Tyrosine + 2-Oxoglutarate <=> 3-(4-Hydroxyphenyl)pyruvate + L-Glutamate (R00734, EC 2.6.1.1, 2.6.1.9). Catalysed by aspartate aminotransferase: CY96_06895; histidinol-phosphate aminotransferase: CY96_06760, CY96_13555.
L-Arogenate => L-Phenylalanine. L-Arogenate <=> L-Phenylalanine + H2O + CO2 (R00691, EC 4.2.1.51). Catalysed by prephenate dehydratase: CY96_21355.
Indoleglycerol phosphate <=> Indole. Indoleglycerol phosphate <=> Indole + D-Glyceraldehyde 3-phosphate (R02340, EC 4.2.1.20). Catalysed by tryptophan synthase alpha chain: CY96_05415; tryptophan synthase beta chain: CY96_05410.
Indole => L-Tryptophan. L-Serine + Indole <=> L-Tryptophan + H2O (R00674, EC 4.2.1.20). Catalysed by tryptophan synthase alpha chain: CY96_05415; tryptophan synthase beta chain: CY96_05410.
L-Phenylalanine => L-Tyrosine. Tetrahydrobiopterin + L-Phenylalanine + Oxygen <=> Dihydrobiopterin + L-Tyrosine + H2O (R01795, EC 1.14.16.1). Catalysed by phenylalanine-4-hydroxylase: CY96_20965.

The pathway described above: Phenylalanine, tyrosine and tryptophan biosynthesis - Bacillus bombysepticus
KEGG pathway bby00400
Class: Metabolism > Amino acid metabolism

## Modules complete in this genome
Shikimate pathway, phosphoenolpyruvate + erythrose-4P => chorismate (M00022)
Tryptophan biosynthesis, chorismate => tryptophan (M00023)
